Target: NCKAP5L
Organism: Homo sapiens
Evidence: text mining, prediction, high-throughput screens or automatic expansion of pathway diagrams; not curated as such by hand
Identifier: Q9HCH0
Protein name: Nck-associated protein 5-like

Text-mined or predicted regulation:
Transcription factors without a cited paper, each regulates transcription of NCKAP5L: ATF4, RFX5, SREBF2 [ReMap, DoRothEA confidence D]; CEBPA, CTCF, E2F4, EGR1, ESR1, ETS1, FOXA1, FOXP1, HNF4A, MITF, PRDM14, TFAP2C [PAZAR, DoRothEA confidence D]